# Pyrimidine metabolism - Luteibacter rhizovicinus DSM 16549
KEGG pathway lrz00240
Organism: Luteibacter rhizovicinus DSM 16549 (Prokaryotes > Bacteria > other Gammaproteobacteria > Luteibacter)
Genes are placed on KEGG's reference pathway by orthology. The organism may not use every step.
Class: Metabolism > Nucleotide metabolism

[Pyrimidine deoxyribonucleotide biosynthesis, UDP => dTTP (module M00938, complete in this genome)]
1. UDP => dUDP. dUDP + Thioredoxin disulfide + H2O <=> Thioredoxin + UDP (R02018, EC 1.17.4.1). Catalysed by ribonucleoside-diphosphate reductase alpha chain: BJI69_08985, BJI69_10345; ribonucleoside-diphosphate reductase beta chain: BJI69_08980.
2. dUDP <=> dUTP. ATP + dUDP <=> ADP + dUTP (R02331, EC 2.7.4.6). Catalysed by nucleoside-diphosphate kinase: BJI69_18785.
3. dUTP => dUMP. dUTP + H2O <=> dUMP + Diphosphate (R02100, EC 3.6.1.23). Catalysed by dUTP diphosphatase: BJI69_08490.
4. dUMP => dTMP. dUMP + 5,10-Methylenetetrahydrofolate <=> Dihydrofolate + dTMP (R02101, EC 2.1.1.45). Catalysed by thymidylate synthase: BJI69_01535.
5. dTMP => dTDP. ATP + dTMP <=> ADP + dTDP (R02094, EC 2.7.4.9). Catalysed by dTMP kinase: BJI69_21420.
6. dTDP <=> dTTP. ATP + dTDP <=> ADP + dTTP (R02093, EC 2.7.4.6). Catalysed by nucleoside-diphosphate kinase: BJI69_18785.

[Pyrimidine ribonucleotide biosynthesis, UMP => UDP/UTP,CDP/CTP (module M00052, complete in this genome)]
1. UMP <=> UDP. ATP + UMP <=> ADP + UDP (R00158, EC 2.7.4.22). Catalysed by uridylate kinase: BJI69_02265.
2. UDP <=> UTP. ATP + UDP <=> ADP + UTP (R00156, EC 2.7.4.6). Catalysed by nucleoside-diphosphate kinase: BJI69_18785.
3. UTP => CTP. ATP + UTP + Ammonia <=> ADP + Orthophosphate + CTP (R00571, EC 6.3.4.2). Catalysed by CTP synthase: BJI69_00205. Alternatively: ATP + UTP + L-Glutamine + H2O <=> ADP + Orthophosphate + CTP + L-Glutamate (R00573, EC 6.3.4.2). Catalysed by CTP synthase: BJI69_00205.
4. CTP <=> CDP. ATP + CDP <=> ADP + CTP (R00570, EC 2.7.4.6). Catalysed by nucleoside-diphosphate kinase: BJI69_18785.

[Deoxyribonucleotide biosynthesis, ADP/GDP/CDP/UDP => dATP/dGTP/dCTP/dUTP (module M00053, complete in this genome)]
1. ADP => dADP. dADP + Thioredoxin disulfide + H2O <=> Thioredoxin + ADP (R02017, EC 1.17.4.1). Catalysed by ribonucleoside-diphosphate reductase alpha chain: BJI69_08985, BJI69_10345; ribonucleoside-diphosphate reductase beta chain: BJI69_08980.
2. dADP => dATP. ATP + dADP <=> ADP + dATP (R01137, EC 2.7.4.6). Catalysed by nucleoside-diphosphate kinase: BJI69_18785.
3. New starting compound: GDP => dGDP. dGDP + Thioredoxin disulfide + H2O <=> GDP + Thioredoxin (R02019, EC 1.17.4.1). Catalysed by ribonucleoside-diphosphate reductase alpha chain: BJI69_08985, BJI69_10345; ribonucleoside-diphosphate reductase beta chain: BJI69_08980.
4. dGDP => dGTP. ATP + dGDP <=> ADP + dGTP (R01857, EC 2.7.4.6). Catalysed by nucleoside-diphosphate kinase: BJI69_18785.
5. New starting compound: CDP => dCDP. dCDP + Thioredoxin disulfide + H2O <=> Thioredoxin + CDP (R02024, EC 1.17.4.1). Catalysed by ribonucleoside-diphosphate reductase alpha chain: BJI69_08985, BJI69_10345; ribonucleoside-diphosphate reductase beta chain: BJI69_08980.
6. dCDP <=> dCTP. ATP + dCDP <=> ADP + dCTP (R02326, EC 2.7.4.6). Catalysed by nucleoside-diphosphate kinase: BJI69_18785.
7. New starting compound: UDP => dUDP. Reaction R02018 (BJI69_08985, BJI69_10345, BJI69_08980), as in step 1 of module M00938.
8. dUDP <=> dUTP. Reaction R02331 (BJI69_18785), as in step 2 of module M00938.

[De novo pyrimidine biosynthesis, glutamine (+ PRPP) => UMP (module M00051, partly present)]
1. L-Glutamine => Carbamoyl phosphate. 2 ATP + L-Glutamine + HCO3- + H2O <=> 2 ADP + Orthophosphate + L-Glutamate + Carbamoyl phosphate (R00575, EC 6.3.5.5). Catalysed by carbamoyl-phosphate synthase large subunit: BJI69_20660; carbamoyl-phosphate synthase small subunit: BJI69_20665.
2. Carbamoyl phosphate => N-Carbamoyl-L-aspartate. Carbamoyl phosphate + L-Aspartate <=> Orthophosphate + N-Carbamoyl-L-aspartate (R01397, EC 2.1.3.2). Catalysed by aspartate carbamoyltransferase catalytic subunit: BJI69_01790.
3. N-Carbamoyl-L-aspartate <=> (S)-Dihydroorotate. (S)-Dihydroorotate + H2O <=> N-Carbamoyl-L-aspartate (R01993, EC 3.5.2.3). Catalysed by dihydroorotase: BJI69_00725.
4. (S)-Dihydroorotate <=> Orotate. (S)-Dihydroorotate + Quinone <=> Orotate + Hydroquinone (R01868, EC 1.3.5.2). Catalysed by dihydroorotate dehydrogenase: BJI69_01275.
5. Orotate + 5-Phospho-alpha-D-ribose 1-diphosphate <=> Orotidine 5'-phosphate. Orotidine 5'-phosphate + Diphosphate <=> Orotate + 5-Phospho-alpha-D-ribose 1-diphosphate (R01870, EC 2.4.2.10). Catalysed by orotate phosphoribosyltransferase: BJI69_08505.
6. Orotidine 5'-phosphate => UMP. Orotidine 5'-phosphate <=> UMP + CO2 (R00965, EC 4.1.1.23). Catalysed by orotidine-5'-phosphate decarboxylase: BJI69_03010.

[Further reactions]
  3-Oxopropanoate => 3-Hydroxypropanoate. 3-Hydroxypropanoate + NADP+ <=> 3-Oxopropanoate + NADPH + H+ (R09289, EC 1.1.1.-). Catalysed by 3-hydroxypropanoate dehydrogenase: BJI69_09910.
  Uracil => UMP. UMP + Diphosphate <=> Uracil + 5-Phospho-alpha-D-ribose 1-diphosphate (R00966, EC 2.4.2.9). Catalysed by uracil phosphoribosyltransferase: BJI69_13370.
  UMP => Uridine. UMP + H2O <=> Uridine + Orthophosphate (R00963, EC 3.1.3.5). Catalysed by 5'-nucleotidase: BJI69_01315; 5'-nucleotidase: BJI69_04215; 5'/3'-nucleotidase: BJI69_00155.
  UMP => Uracil. UMP + H2O <=> Uracil + D-Ribose 5-phosphate (R12955, EC 3.2.2.10). Catalysed by pyrimidine/purine-5'-nucleotide nucleosidase: BJI69_13205.
  dUMP => dUDP. ATP + dUMP <=> ADP + dUDP (R02098, EC 2.7.4.9). Catalysed by dTMP kinase: BJI69_21420.
  dUMP => Deoxyuridine. dUMP + H2O <=> Deoxyuridine + Orthophosphate (R02102, EC 3.1.3.5). Catalysed by 5'-nucleotidase: BJI69_01315; 5'-nucleotidase: BJI69_04215; 5'/3'-nucleotidase: BJI69_00155.
  Deoxyuridine => dUMP. ATP + Deoxyuridine <=> ADP + dUMP (R02099, EC 2.7.1.21). Catalysed by thymidine kinase: BJI69_05470.
  dTMP => Thymidine. dTMP + H2O <=> Thymidine + Orthophosphate (R01569, EC 3.1.3.5). Catalysed by 5'-nucleotidase: BJI69_01315; 5'-nucleotidase: BJI69_04215; 5'/3'-nucleotidase: BJI69_00155.
  Thymidine => dTMP. ATP + Thymidine <=> ADP + dTMP (R01567, EC 2.7.1.21). Catalysed by thymidine kinase: BJI69_05470.
  dTMP => Thymine. dTMP + H2O <=> Thymine + 2-Deoxy-D-ribose 1-phosphate (R12956, EC 3.2.2.10). Catalysed by pyrimidine/purine-5'-nucleotide nucleosidase: BJI69_13205.
  dTTP => dTMP. dTTP + H2O <=> dTMP + Diphosphate (R11323, EC 3.6.1.9, 3.6.1.-). Catalysed by nucleoside triphosphate diphosphatase: BJI69_02880; nucleoside triphosphate pyrophosphatase: BJI69_12525.
  UTP => UMP. UTP + H2O <=> UMP + Diphosphate (R00662, EC 3.6.1.9, 3.6.1.-). Catalysed by nucleoside triphosphate diphosphatase: BJI69_02880; nucleoside triphosphate pyrophosphatase: BJI69_12525.
  CTP => CMP. CTP + H2O <=> CMP + Diphosphate (R00515, EC 3.6.1.9, 3.6.1.-). Catalysed by nucleoside triphosphate diphosphatase: BJI69_02880; nucleoside triphosphate pyrophosphatase: BJI69_12525.
  CMP => Cytosine. CMP + H2O <=> Cytosine + D-Ribose 5-phosphate (R00510, EC 3.2.2.10). Catalysed by pyrimidine/purine-5'-nucleotide nucleosidase: BJI69_13205.
  Cytosine => Uracil. Cytosine + H2O <=> Uracil + Ammonia (R00974, EC 3.5.4.1). Catalysed by cytosine/creatinine deaminase: BJI69_10005.
  CMP => Cytidine. CMP + H2O <=> Cytidine + Orthophosphate (R00511, EC 3.1.3.5). Catalysed by 5'-nucleotidase: BJI69_01315; 5'-nucleotidase: BJI69_04215; 5'/3'-nucleotidase: BJI69_00155.
  CMP <=> CDP. ATP + CMP <=> ADP + CDP (R00512, EC 2.7.4.25). Catalysed by CMP/dCMP kinase: BJI69_15625.
  dCMP => Deoxycytidine. dCMP + H2O <=> Deoxycytidine + Orthophosphate (R01664, EC 3.1.3.5). Catalysed by 5'-nucleotidase: BJI69_01315; 5'-nucleotidase: BJI69_04215; 5'/3'-nucleotidase: BJI69_00155.
  dCMP <=> dCDP. ATP + dCMP <=> ADP + dCDP (R01665, EC 2.7.4.25). Catalysed by CMP/dCMP kinase: BJI69_15625.
  2'-Deoxy-5-hydroxymethylcytidine-5'-diphosphate => 2'-Deoxy-5-hydroxymethylcytidine-5'-triphosphate. 2'-Deoxy-5-hydroxymethylcytidine-5'-diphosphate + ATP <=> 2'-Deoxy-5-hydroxymethylcytidine-5'-triphosphate + ADP (R00139, EC 2.7.4.6). Catalysed by nucleoside-diphosphate kinase: BJI69_18785.
  dCTP => dUTP. dCTP + H2O <=> dUTP + Ammonia (R02325, EC 3.5.4.13). Catalysed by dCTP deaminase: BJI69_19950, BJI69_19955, BJI69_15240.
  5-Methylcytosine => Thymine. 5-Methylcytosine + H2O <=> Thymine + Ammonia (R01411, EC 3.5.4.1). Catalysed by cytosine/creatinine deaminase: BJI69_10005.
  2',3'-Cyclic UMP => 3'-UMP. 2',3'-Cyclic UMP + H2O <=> 3'-UMP (R03538, EC 3.1.4.16). Catalysed by 2',3'-cyclic-nucleotide 2'-phosphodiesterase / 3'-nucleotidase: BJI69_08810.
  3'-UMP => Uridine. 3'-UMP + H2O <=> Uridine + Orthophosphate (R01877, EC 3.1.3.6). Catalysed by 2',3'-cyclic-nucleotide 2'-phosphodiesterase / 3'-nucleotidase: BJI69_08810; 5'/3'-nucleotidase: BJI69_00155.
  2',3'-Cyclic CMP => 3'-CMP. 2',3'-Cyclic CMP + H2O <=> 3'-CMP (R03929, EC 3.1.4.16). Catalysed by 2',3'-cyclic-nucleotide 2'-phosphodiesterase / 3'-nucleotidase: BJI69_08810.
  3'-CMP => Cytidine. 3'-CMP + H2O <=> Cytidine + Orthophosphate (R02370, EC 3.1.3.6). Catalysed by 2',3'-cyclic-nucleotide 2'-phosphodiesterase / 3'-nucleotidase: BJI69_08810; 5'/3'-nucleotidase: BJI69_00155.

[Modules complete in this genome]
  Pyrimidine ribonucleotide biosynthesis, UMP => UDP/UTP,CDP/CTP (M00052)
  Deoxyribonucleotide biosynthesis, ADP/GDP/CDP/UDP => dATP/dGTP/dCTP/dUTP (M00053)
  Pyrimidine deoxyribonucleotide biosynthesis, UDP => dTTP (M00938)
